Pentose phosphate pathway in Aminomonas paucivorans DSM 12260

Class: Carbohydrate degradation. Proteins placed by automatic annotation (unreviewed entries).

Sub-pathway: D-glyceraldehyde 3-phosphate and beta-D-fructose 6-phosphate from D-ribose 5-phosphate and D-xylulose 5-phosphate (non-oxidative stage)
Step 2 of 3: transaldolase (EC 2.2.1.2). Genes: tal (Apau_0944, E3CWB9)
  D-sedoheptulose 7-phosphate + D-glyceraldehyde 3-phosphate = D-erythrose 4-phosphate + beta-D-fructose 6-phosphate [RHEA:17053]
